# MAPK signaling pathway - fly - Nanorana parkeri (Xizang Plateau frog)
KEGG pathway npr04013
Organism: Nanorana parkeri (Xizang Plateau frog) (Eukaryotes > Animals > Amphibians > Anura)
Derived from the reference map by orthology, which does not show that the pathway is active here.
Class: Environmental Information Processing > Signal transduction

[Interactions and regulation (reference wiring, genes placed by orthology)]
Key: -> activation, -| inhibition, => induced expression, =| repressed expression, --- binding, -+- dissociation, ..> indirect effect, -/- lost interaction, ... state change.
108799381 [EGFR]/108799518 [EGFR] -> SHC1
SHC1 -> SOS1/SOS2
SOS1/SOS2 -> KRAS/108803002 [KRAS]
KRAS/108803002 [KRAS] -> BRAF
BRAF --- YWHAZ/YWHAQ/YWHAB
BRAF phosphorylates MAP2K1
MAP2K1 phosphorylates MAPK1
MAPK1 -| CIC; 108791252 [GRO]/108794289 [GRO]/108799202 [GRO]; ETV6/108797115 [ETV6_7] (phosphorylation)
MAPK1 phosphorylates ETS1
ETS1 => PROX1
108791252 [GRO]/108794289 [GRO]/108799202 [GRO] =| NR2E1
CIC =| NR2E1
ETV6/108797115 [ETV6_7] =| PROX1
RASA1 -| KRAS/108803002 [KRAS]
PTPN11/108790634 [PTPN11] -> GRB2
GRB2 -> SOS1/SOS2
SPRY2 -| GRB2
SPRY2 -> RASA3
RASA3 -| KRAS/108803002 [KRAS]
PPP2CB/108792131 [PPP2C] dephosphorylates KSR2 and BRAF
KSR2 --- YWHAZ/YWHAQ/YWHAB
CNKSR2/108800910 [CNKSR2] -> BRAF
CNKSR2/108800910 [CNKSR2] --- SAMD12/SAMD10/108803135 [SAMD10_12]
IPO7 -> MAPK1
XPO1 -| ETV6/108797115 [ETV6_7]
SIAH1 --- TBL1XR1/108796648 [TBL1]
SIAH1 -> UBE2D1/UBE2D3/108792479 [UBE2D]
FRK/108803069 [FRK] phosphorylates DOK2
SRC phosphorylates DOK2
TEC phosphorylates DOK2
RREB1 -| JUN
JUN => BMP4; PFN2/PFN4; DUSP10/108794177 [DUSP10]
DUSP10/108794177 [DUSP10] -| MAPK10/108794648 [JNK] (dephosphorylation)
MAPK10/108794648 [JNK] phosphorylates JUN
MAPK10/108794648 [JNK] -| ETV6/108797115 [ETV6_7] (phosphorylation)
ETV6/108797115 [ETV6_7] =| BMP4; PFN2/PFN4; DUSP10/108794177 [DUSP10]
RAC1 -> TNIK
TNIK phosphorylates MAP3K7
TNIK --- TRAF6
TRAF6 --- MAP3K7
MAP3K7 phosphorylates MAP2K7 and MAP2K4
MAP2K4 phosphorylates MAPK10/108794648 [JNK]
MAP2K7 phosphorylates MAPK10/108794648 [JNK]
PPM1B -| MAP3K7 (dephosphorylation)
STRN3/STRN --- MAPK10/108794648 [JNK]; MAP2K7; JUN
CYLD group (CYLD, 108786800 [CYLD], 108788445 [CYLD], 108789043 [CYLD]) -> TRAF6
TAB2 --- TRAF6; MAP3K7
BMP4 -> BMPR1B
BMPR1B ..> MAPK12 group (MAPK12, MAPK11, 108787378 [P38], 108788240 [P38])
MAPK12 group phosphorylates ATF2 and MEF2A
MAPK12 group => TBX2 (indirect effect)
MEF2A => SOD2

[Genes]
ETS1 (108801517): protein C-ets-1 [K02678]
SOS1 (108788949): son of sevenless homolog 1 [K03099]
SOS2 (108795074): son of sevenless homolog 2 isoform X1 [K03099]
TRAF6 (108787821): TNF receptor-associated factor 6 [K03175; EC 2.3.2.27]
108797115: transcription factor ETV7-like [K03211]
ETV6 (108797334): transcription factor ETV6 isoform X1 [K03211]
RASA1 (108800427): ras GTPase-activating protein 1 isoform X1 [K04352]
108799381: epidermal growth factor receptor-like [K04361; EC 2.7.10.1]
108799518: epidermal growth factor receptor-like [K04361; EC 2.7.10.1]
GRB2 (108791159): growth factor receptor-bound protein 2 isoform X1 [K04364]
BRAF (108793029): serine/threonine-protein kinase B-raf [K04365; EC 2.7.11.1]
MAP2K1 (108784101): dual specificity mitogen-activated protein kinase kinase 1 [K04368; EC 2.7.12.2]
MAPK1 (108794889): mitogen-activated protein kinase 1 [K04371; EC 2.7.11.24]
108792131: serine\/threonine-protein phosphatase 2A catalytic subunit alpha isoform [K04382; EC 3.1.3.16]
PPP2CB (108798842): serine/threonine-protein phosphatase 2A catalytic subunit beta isoform [K04382; EC 3.1.3.16]
RAC1 (108794473): ras-related C3 botulinum toxin substrate 1 [K04392]
TAB2 (108789386): TGF-beta-activated kinase 1 and MAP3K7-binding protein 2 isoform X1 [K04404]
MAP3K5 (108787404): mitogen-activated protein kinase kinase kinase 5 [K04426; EC 2.7.11.25]
MAP3K7 (108800110): mitogen-activated protein kinase kinase kinase 7 isoform X1 [K04427; EC 2.7.11.25]
MAP3K4 (108795048): mitogen-activated protein kinase kinase kinase 4 isoform X1 [K04428; EC 2.7.11.25]
MAP2K4 (108801499): dual specificity mitogen-activated protein kinase kinase 4 isoform X1 [K04430; EC 2.7.12.2]
MAP2K7 (108790540): dual specificity mitogen-activated protein kinase kinase 7 isoform X1 [K04431; EC 2.7.12.2]
108794648: mitogen-activated protein kinase 8/9/10 (c-Jun N-terminal kinase) [K04440; EC 2.7.11.24]
MAPK10 (108804455): mitogen-activated protein kinase 10 isoform X1 [K04440; EC 2.7.11.24]
108787378: p38 MAP kinase [K04441; EC 2.7.11.24]
108788240: p38 MAP kinase [K04441; EC 2.7.11.24]
MAPK12 (108804838): mitogen-activated protein kinase 12 isoform X1 [K04441; EC 2.7.11.24]
MAPK11 (108804839): mitogen-activated protein kinase 11 isoform X1 [K04441; EC 2.7.11.24]
JUN (108788164): transcription factor AP-1 [K04448]
ATF2 (108800395): cyclic AMP-dependent transcription factor ATF-2 [K04450]
PPM1B (108787040): protein phosphatase 1B isoform X1 [K04461; EC 3.1.3.16]
108791252: transducin-like enhancer protein 1 isoform X1 [K04497]
108794289: transducin-like enhancer protein 1 [K04497]
108799202: transducin-like enhancer protein 4 [K04497]
SIAH1 (108784247): E3 ubiquitin-protein ligase SIAH1 [K04506; EC 2.3.2.27]
TBL1XR1 (108785764): F-box-like/WD repeat-containing protein TBL1XR1 [K04508]
108796648: transducin (beta)-like 1 [K04508]
SOD2 (108794551): superoxide dismutase, Fe-Mn family [K04564; EC 1.15.1.1]
BMP4 (108788625): bone morphogenetic protein 4 [K04662]
SRC (108787987): proto-oncogene tyrosine-protein kinase Src isoform X1 [K05704; EC 2.7.10.2]
PFN2 (108796837): profilin-2 [K05759]
PFN4 (108803688): profilin-4 [K05759]
SHC1 (108795195): SHC-transforming protein 1 [K06279]
UBE2D1 (108788865): ubiquitin-conjugating enzyme E2 D1 [K06689; EC 2.3.2.23]
UBE2D3 (108789058): ubiquitin-conjugating enzyme E2 D3 [K06689; EC 2.3.2.23]
108792479: ubiquitin-conjugating enzyme E2 D4 [K06689; EC 2.3.2.23]
108790634: tyrosine-protein phosphatase non-receptor type 11-like [K07293; EC 3.1.3.48]
PTPN11 (108798021): tyrosine-protein phosphatase non-receptor type 11 [K07293; EC 3.1.3.48]
TEC (108793991): tyrosine-protein kinase Tec [K07364; EC 2.7.10.2]
KRAS (108797553): GTPase KRas isoform X1 [K07827]
108803002: GTPase HRas-like [K07827]
NR2E1 (108792870): nuclear receptor subfamily 2 group E member 1 [K08545]
108786800: ubiquitin carboxyl-terminal hydrolase CYLD-like [K08601; EC 3.4.19.12]
108788445: ubiquitin carboxyl-terminal hydrolase CYLD-like [K08601; EC 3.4.19.12]
108789043: ubiquitin carboxyl-terminal hydrolase CYLD-like [K08601; EC 3.4.19.12]
CYLD (108792775): ubiquitin carboxyl-terminal hydrolase CYLD isoform X1 [K08601; EC 3.4.19.12]
TNIK (108784840): TRAF2 and NCK interacting kinase [K08840; EC 2.7.11.1]
FRK (108792713): fyn-related kinase [K08892; EC 2.7.10.2]
108803069: fyn-related kinase [K08892; EC 2.7.10.2]
MEF2A (108790076): myocyte-specific enhancer factor 2A isoform X1 [K09260]
TBX2 (108787178): T-box transcription factor TBX2 [K10176]
RASA3 (108792288): Ras GTPase-activating protein 3 [K12380]
BMPR1B (108785433): bone morphogenetic protein receptor type-1B [K13578; EC 2.7.11.30]
XPO1 (108786584): exportin-1 [K14290]
YWHAZ (108789371): 14-3-3 protein zeta/delta [K16197]
YWHAQ (108789863): 14-3-3 protein theta [K16197]
YWHAB (108793690): 14-3-3 protein beta/alpha [K16197]
SPRY2 (108795734): protein sprouty homolog 2 [K17383]
CNKSR2 (108791845): connector enhancer of kinase suppressor of ras 2 isoform X1 [K17536]
108800910: connector enhancer of kinase suppressor of ras 2-like [K17536]
STRN3 (108785146): striatin 1/3/4 [K17608]
STRN (108797439): striatin 1/3/4 [K17608]
KSR2 (108785229): kinase suppressor of Ras 2 [K18529; EC 2.7.11.1]
RREB1 (108791928): ras-responsive element-binding protein 1 isoform X1 [K20210]
PROX1 (108783889): prospero homeobox protein 1 [K20211]
108794177: dual specificity protein phosphatase 10 [K20216; EC 3.1.3.16, 3.1.3.48]
DUSP10 (108800151): dual specificity protein phosphatase 10 [K20216; EC 3.1.3.16, 3.1.3.48]
IPO7 (108799299): importin-7 [K20223]
CIC (108785661): protein capicua homolog [K20225]
DOK2 (108795039): docking protein 2 [K20234]
SAMD12 (108784506): sterile alpha motif domain-containing protein 10/12 [K28209]
SAMD10 (108790112): sterile alpha motif domain-containing protein 10/12 [K28209]
108803135: sterile alpha motif domain-containing protein 10/12 [K28209]
